Acarbose and validamycin biosynthesis - Paracoccus aerodenitrificans
KEGG pathway paez00525
Organism: Paracoccus aerodenitrificans (Prokaryotes > Bacteria > Alphaproteobacteria > Paracoccus)
Genes are placed on KEGG's reference pathway by orthology. The organism may not use every step.
Class: Metabolism > Biosynthesis of other secondary metabolites

Reactions
* D-Glucose 1-phosphate => dTDP-glucose. dTTP + D-Glucose 1-phosphate <=> Diphosphate + dTDP-glucose (R02328, EC 2.7.7.24). Catalysed by glucose-1-phosphate thymidylyltransferase: rfbA (PAE61_12995).
* dTDP-glucose => dTDP-4-oxo-6-deoxy-D-glucose. dTDP-glucose <=> dTDP-4-oxo-6-deoxy-D-glucose + H2O (R06513, EC 4.2.1.46). Catalysed by dTDP-glucose 4,6-dehydratase: rfbB (PAE61_12985).
